Organism: Chryseobacterium populi. Proteins placed by automatic annotation (unreviewed entries).

Other members. Genes: PMI13_04024 (J2SQI8)

Pathway: purine nucleoside salvage (purine metabolism) in Chryseobacterium populi.
